Pathway: Glycerophospholipid metabolism - Amyelois transitella (navel orangeworm)
KEGG pathway atra00564
Organism: Amyelois transitella (navel orangeworm) (Eukaryotes > Animals > Insects > Lepidoptera)
Derived from the reference map by orthology, which does not show that the pathway is active here.
Only part of this genome's gene assignments is listed here.
Class: Metabolism > Lipid metabolism

## Phosphatidylcholine (PC) biosynthesis, choline => PC (module M00090, complete in this genome)
Step 1: Choline => Choline phosphate. ATP + Choline <=> ADP + Choline phosphate (R01021, EC 2.7.1.32). Catalysed by choline/ethanolamine kinase: 106138913.
Step 2: Choline phosphate => CDP-choline. CTP + Choline phosphate <=> Diphosphate + CDP-choline (R01890, EC 2.7.7.15). Catalysed by choline-phosphate cytidylyltransferase: 106139283.
Step 3: CDP-choline => Phosphatidylcholine. CDP-choline + 1,2-Diacyl-sn-glycerol <=> CMP + Phosphatidylcholine (R01321, EC 2.7.8.2). Catalysed by choline/ethanolamine phosphotransferase: bbc (106141892).

## Phosphatidylethanolamine (PE) biosynthesis, ethanolamine => PE (module M00092, complete in this genome)
Step 1: Ethanolamine => Ethanolamine phosphate. ATP + Ethanolamine <=> ADP + Ethanolamine phosphate (R01468, EC 2.7.1.82). Catalysed by ethanolamine kinase: eas (106131187); choline/ethanolamine kinase: 106138913.
Step 2: Ethanolamine phosphate => CDP-ethanolamine. CTP + Ethanolamine phosphate <=> Diphosphate + CDP-ethanolamine (R02038, EC 2.7.7.14). Catalysed by ethanolamine-phosphate cytidylyltransferase: Pect (106135156).
Step 3: CDP-ethanolamine => Phosphatidylethanolamine. CDP-ethanolamine + 1,2-Diacyl-sn-glycerol <=> CMP + Phosphatidylethanolamine (R02057, EC 2.7.8.1). Catalysed by choline/ethanolamine phosphotransferase: bbc.

## Phosphatidylethanolamine (PE) biosynthesis, PA => PS => PE (module M00093, partly present)
Step 1: Phosphatidate => CDP-diacylglycerol. CTP + Phosphatidate <=> Diphosphate + CDP-diacylglycerol (R01799, EC 2.7.7.41). Catalysed by phosphatidate cytidylyltransferase: Cds (106143553).
Step 2: CDP-diacylglycerol => Phosphatidylserine. Reaction R01800.
Step 3: Phosphatidylserine => Phosphatidylethanolamine. Phosphatidylserine <=> Phosphatidylethanolamine + CO2 (R02055, EC 4.1.1.65). Catalysed by phosphatidylserine decarboxylase: Pisd (106139667).

## Further reactions
  Choline => Acetylcholine. Acetyl-CoA + Choline <=> CoA + Acetylcholine (R01023, EC 2.3.1.6). Catalysed by choline O-acetyltransferase: ChAT (106134789).
  Acetylcholine => Choline. Acetylcholine + H2O <=> Choline + Acetate (R01026, EC 3.1.1.7). Catalysed by acetylcholinesterase: 106137363, ace1 (106139314).
  Phosphatidylcholine => Phosphatidate. Phosphatidylcholine + H2O <=> Phosphatidate + Choline (R01310, EC 3.1.4.4). Catalysed by phospholipase D1/2: Pld (106134579); phospholipase D3/4: 106138343.
  Phosphatidate => 1,2-Diacyl-sn-glycerol. Phosphatidate + H2O <=> 1,2-Diacyl-sn-glycerol + Orthophosphate (R02239, EC 3.1.3.4). Catalysed by phosphatidate phosphatase LPIN: Lpin (106138175); diacylglycerol diphosphate phosphatase / phosphatidate phosphatase: Alg10 (106142946).
  Phosphatidylcholine => 1-Acyl-sn-glycero-3-phosphocholine. Phosphatidylcholine + H2O <=> 1-Acyl-sn-glycero-3-phosphocholine + Fatty acid (R01315, EC 3.1.1.4). Catalysed by secretory phospholipase A2: 106130105; phospholipase B1, membrane-associated: 106132476; calcium-independent phospholipase A2: iPLA2-VIA (106135037).
  1-Acyl-sn-glycero-3-phosphocholine => Phosphatidylcholine. Acyl-CoA + 1-Acyl-sn-glycero-3-phosphocholine <=> CoA + Phosphatidylcholine (R01318, EC 2.3.1.23). Catalysed by lysophosphatidylcholine acyltransferase / lyso-PAF acetyltransferase: LPCAT (106133395); lysophospholipid acyltransferase 5: nes (106130594).
  1-Acyl-sn-glycero-3-phosphocholine => sn-Glycero-3-phosphocholine. 1-Acyl-sn-glycero-3-phosphocholine + H2O <=> sn-Glycero-3-phosphocholine + Fatty acid (R02746, EC 3.1.1.5). Catalysed by lysophospholipase III: 106132201; phospholipase B1, membrane-associated: 106132476; lysophospholipid hydrolase: sws (106129386).
  sn-Glycero-3-phosphocholine => sn-Glycerol 3-phosphate + Choline. sn-Glycero-3-phosphocholine + H2O <=> Choline + sn-Glycerol 3-phosphate (R01030, EC 3.1.4.2). Catalysed by glycerophosphocholine phosphodiesterase GPCPD1: 106143122.
  sn-Glycerol 3-phosphate <=> Glycerone phosphate. sn-Glycerol 3-phosphate + NAD+ <=> Glycerone phosphate + NADH + H+ (R00842, EC 1.1.1.8). Catalysed by glycerol-3-phosphate dehydrogenase (NAD+): Gpdh1 (106134710).
  Glycerone phosphate => Acylglycerone phosphate. Acyl-CoA + Glycerone phosphate <=> CoA + Acylglycerone phosphate (R01013, EC 2.3.1.42). Catalysed by glyceronephosphate O-acyltransferase: Dhap-at (106136240).
  1-Acyl-sn-glycerol 3-phosphate => Phosphatidate. Phosphatidate + CoA <=> 1-Acyl-sn-glycerol 3-phosphate + Acyl-CoA (R02241, EC 2.3.1.51). Catalysed by lysophosphatidate acyltransferase: 106138648; lysocardiolipin and lysophospholipid acyltransferase: 106137119; lysophospholipid acyltransferase 1/2: oys (106142566); lysophosphatidic acid acyltransferase / lysophosphatidylinositol acyltransferase: 106133555.
  sn-Glycerol 3-phosphate <=> Glycerone phosphate. sn-Glycerol 3-phosphate + FAD <=> Glycerone phosphate + FADH2 (R00848, EC 1.1.5.3). Catalysed by glycerol-3-phosphate dehydrogenase: Gpo1 (106129036).
  sn-Glycerol 3-phosphate => 1-Acyl-sn-glycerol 3-phosphate. sn-Glycerol 3-phosphate + Acyl-CoA <=> 1-Acyl-sn-glycerol 3-phosphate + CoA (R00851, EC 2.3.1.15). Catalysed by glycerol-3-phosphate O-acyltransferase 1/2: mino (106133052); glycerol-3-phosphate O-acyltransferase 3/4: Gpat4 (106140802).
  2-Acyl-sn-glycero-3-phosphocholine => sn-Glycero-3-phosphocholine. 2-Acyl-sn-glycero-3-phosphocholine + H2O <=> sn-Glycero-3-phosphocholine + Fatty acid (R02747, EC 3.1.1.5). Catalysed by lysophospholipase II: Apt1 (106134938); phospholipase B1, membrane-associated: 106132476; lysophospholipid hydrolase: sws.
  Phosphatidylethanolamine => Phosphatidate. Phosphatidylethanolamine + H2O <=> Ethanolamine + Phosphatidate (R02051, EC 3.1.4.4). Catalysed by phospholipase D1/2: Pld; phospholipase D3/4: 106138343.
  Phosphatidylethanolamine => Ethanolamine phosphate + 1,2-Diacyl-sn-glycerol. Phosphatidylethanolamine + H2O <=> 1,2-Diacyl-sn-glycerol + Ethanolamine phosphate (R02052, EC 3.1.4.62). Catalysed by sphingomyelin synthase / ceramide phosphoethanolamine synthase / phosphatidylethanolamine phospholipase C: 106132032; ceramide phosphoethanolamine synthase / phosphatidylethanolamine phospholipase C: 106130814.
  Ethanolamine phosphate => Acetaldehyde. Ethanolamine phosphate + H2O <=> Acetaldehyde + Ammonia + Orthophosphate (R00748, EC 4.2.3.2). Catalysed by ethanolamine-phosphate phospho-lyase: 106143253.
  Ethanolamine phosphate => N-Methylethanolamine phosphate. S-Adenosyl-L-methionine + Ethanolamine phosphate <=> S-Adenosyl-L-homocysteine + N-Methylethanolamine phosphate (R02037, EC 2.1.1.103). Catalysed by phosphoethanolamine N-methyltransferase: 106129915.
  N-Methylethanolamine phosphate => Phosphodimethylethanolamine. S-Adenosyl-L-methionine + N-Methylethanolamine phosphate <=> S-Adenosyl-L-homocysteine + Phosphodimethylethanolamine (R06868, EC 2.1.1.103). Catalysed by phosphoethanolamine N-methyltransferase: 106129915.
  Phosphodimethylethanolamine => Choline phosphate. S-Adenosyl-L-methionine + Phosphodimethylethanolamine <=> S-Adenosyl-L-homocysteine + Choline phosphate (R06869, EC 2.1.1.103). Catalysed by phosphoethanolamine N-methyltransferase: 106129915.
  Phosphatidylethanolamine => 1-Acyl-sn-glycero-3-phosphoethanolamine. Phosphatidylethanolamine + H2O <=> 1-Acyl-sn-glycero-3-phosphoethanolamine + Fatty acid (R02053, EC 3.1.1.4). Catalysed by secretory phospholipase A2: 106130105; phospholipase B1, membrane-associated: 106132476; calcium-independent phospholipase A2: iPLA2-VIA.
  1-Acyl-sn-glycero-3-phosphoethanolamine => sn-Glycero-3-phosphoethanolamine. 1-Acyl-sn-glycero-3-phosphoethanolamine + H2O <=> Fatty acid + sn-Glycero-3-phosphoethanolamine (R03416, EC 3.1.1.5). Catalysed by phospholipase B1, membrane-associated: 106132476; lysophospholipid hydrolase: sws.
  sn-Glycero-3-phosphoethanolamine => Ethanolamine + sn-Glycerol 3-phosphate. sn-Glycero-3-phosphoethanolamine + H2O <=> Ethanolamine + sn-Glycerol 3-phosphate (R01470, EC 3.1.4.2). Catalysed by glycerophosphocholine phosphodiesterase GPCPD1: 106143122.
  1-Acyl-sn-glycero-3-phosphoethanolamine => Phosphatidylethanolamine. Phosphatidylethanolamine + CoA <=> 1-Acyl-sn-glycero-3-phosphoethanolamine + Acyl-CoA (R04480, EC 2.3.1.23). Catalysed by lysophospholipid acyltransferase 5: nes; lysophospholipid acyltransferase 1/2: oys.
  2-Acyl-sn-glycero-3-phosphoethanolamine => sn-Glycero-3-phosphoethanolamine. 2-Acyl-sn-glycero-3-phosphoethanolamine + H2O <=> Fatty acid + sn-Glycero-3-phosphoethanolamine (R03417, EC 3.1.1.5). Catalysed by lysophospholipase II: Apt1; phospholipase B1, membrane-associated: 106132476; lysophospholipid hydrolase: sws.
  CDP-diacylglycerol => Phosphatidylglycerophosphate. CDP-diacylglycerol + sn-Glycerol 3-phosphate <=> CMP + Phosphatidylglycerophosphate (R01801, EC 2.7.8.5). Catalysed by CDP-diacylglycerol---glycerol-3-phosphate 3-phosphatidyltransferase: PGS1 (106142388).
  CDP-diacylglycerol + Phosphatidylglycerol => Cardiolipin. Phosphatidylglycerol + CDP-diacylglycerol <=> Cardiolipin + CMP (R02030, EC 2.7.8.41). Catalysed by cardiolipin synthase (CMP-forming): CLS (106136180).
  Monolysocardiolipin => Cardiolipin. Acyl-CoA + Monolysocardiolipin <=> CoA + Cardiolipin (R09037, EC 2.3.1.-). Catalysed by monolysocardiolipin acyltransferase: Taz (106139162); lysocardiolipin and lysophospholipid acyltransferase: 106137119.
  CDP-diacylglycerol => 1-Phosphatidyl-D-myo-inositol. CDP-diacylglycerol + myo-Inositol <=> CMP + 1-Phosphatidyl-D-myo-inositol (R01802, EC 2.7.8.11). Catalysed by CDP-diacylglycerol--inositol 3-phosphatidyltransferase: Pis (106140442).
  1-Acylglycerophosphoinositol => 1-Phosphatidyl-D-myo-inositol. Acyl-CoA + 1-Acylglycerophosphoinositol <=> CoA + 1-Phosphatidyl-D-myo-inositol (R09034, EC 2.3.1.-). Catalysed by lysocardiolipin and lysophospholipid acyltransferase: 106137119; lysophosphatidic acid acyltransferase / lysophosphatidylinositol acyltransferase: 106133555.
  1-Acyl-sn-glycero-3-phosphoserine => Phosphatidylserine. Acyl-CoA + 1-Acyl-sn-glycero-3-phosphoserine <=> CoA + Phosphatidylserine (R09035, EC 2.3.1.-). Catalysed by lysophospholipid acyltransferase 5: nes; lysophospholipid acyltransferase 1/2: oys.
  1-Acyl-sn-glycero-3-phosphoglycerol => Phosphatidylglycerol. Acyl-CoA + 1-Acyl-sn-glycero-3-phosphoglycerol <=> CoA + Phosphatidylglycerol (R09036, EC 2.3.1.-). Catalysed by lysophosphatidylcholine acyltransferase / lyso-PAF acetyltransferase: LPCAT; lysocardiolipin and lysophospholipid acyltransferase: 106137119; lysophosphatidylglycerol acyltransferase 1: PlexA (106139661).

## Modules complete in this genome
  Phosphatidylcholine (PC) biosynthesis, choline => PC (M00090)
  Phosphatidylethanolamine (PE) biosynthesis, ethanolamine => PE (M00092)
